Organism: Sugiyamaella lignohabitans. Proteins placed by automatic annotation (unreviewed entries).

Sub-pathway: glutathione from L-cysteine and L-glutamate
Step 1 of 2: glutamate--cysteine ligase (EC 6.3.2.2). Genes: GSH1 (AWJ20_2097, A0A167EV99)
  L-cysteine + L-glutamate + ATP = gamma-L-glutamyl-L-cysteine + ADP + phosphate + H(+) [RHEA:13285]
Step 2 of 2: glutathione synthase (EC 6.3.2.3). Genes: GSH2 (AWJ20_3115, A0A161HN55)
  gamma-L-glutamyl-L-cysteine + glycine + ATP = glutathione + ADP + phosphate + H(+) [RHEA:13557]

Pathway: glutathione biosynthesis (sulfur metabolism) in Sugiyamaella lignohabitans.
